Organism: Maritalea myrionectae. Proteins placed by automatic annotation (unreviewed entries).

Sub-pathway: L-cysteine from L-serine
Step 1 of 2: serine O-acetyltransferase (EC 2.3.1.30). Genes: MXMO3_01628 (A0A2R4MDP1)
  L-serine + acetyl-CoA = O-acetyl-L-serine + CoA [RHEA:24560]

Pathway: L-cysteine biosynthesis (amino-acid biosynthesis) in Maritalea myrionectae.
